One subsystem of EMBL GEMs Corynebacterium pseudotuberculosis C231, a genome-scale metabolic model of Corynebacterium pseudotuberculosis C231: 9 reactions and 1 gene.
The model file names no subsystems; reactions are grouped by the subsystem or pathway that their identifiers have in BiGG, VMH, KEGG or MetaCyc, so a group may be only a fragment of its pathway.

1. FASm220
   3 H+ + (S)-Methylmalonyl-CoA + 2 NADPH + Arachidic acid → CO2 + CoA + H2O + 2 NADP+ + Methyl behenic acid  (cytosol)
   Genes: CpATCC19410_RS04975

2. FASm240
   3 H+ + (S)-Methylmalonyl-CoA + 2 NADPH + Methyl behenic acid → CO2 + CoA + H2O + 2 NADP+ + Dimethyl lignoceric acid  (cytosol)
   Genes: CpATCC19410_RS04975

3. FASm260
   3 H+ + (S)-Methylmalonyl-CoA + 2 NADPH + Dimethyl lignoceric acid → CO2 + CoA + H2O + 2 NADP+ + Tri-methyl hexacosanoate  (cytosol)
   Genes: CpATCC19410_RS04975

4. FASm280
   3 H+ + (S)-Methylmalonyl-CoA + 2 NADPH + Tri-methyl hexacosanoate → CO2 + CoA + H2O + 2 NADP+ + Tetra-methyl octacosanoate  (cytosol)
   Genes: CpATCC19410_RS04975

5. PDIMAS
   2 H+ + 2 Tetra-methyl octacosanoate + Phthiocerol A → 2 H2O + Phthiocerol dimycocerosate A (Mtb)  (cytosol)

6. PREPTHS
   14 H+ + 2 Malonyl-CoA + 2 (S)-Methylmalonyl-CoA + 10 NADPH + Eicosanoyl-ACP (n-C20:0) → 2 CO2 + 4 CoA + 5 H2O + 10 NADP+ + Phthiocerol precursor bound ACP  (cytosol)

7. PREPHACPH
   H2O + Phthiocerol precursor bound ACP → Acyl carrier protein + H+ + Phthiocerol precursor  (cytosol)

8. PHTHDLS
   H+ + Phthiocerol precursor → CO2 + Phthiodolone  (cytosol)

9. PHTHS
   S-Adenosyl-L-methionine + NADPH + Phthiodolone → S-Adenosyl-L-homocysteine + NADP+ + Phthiocerol A  (cytosol)

Subsystem: Membrane Metabolism